Organism: Oceanospirillum multiglobuliferum. Proteins placed by automatic annotation (unreviewed entries).

Sub-pathway: (S)-tetrahydrodipicolinate from L-aspartate
Step 1 of 4: aspartate kinase (EC 2.7.2.4). Genes: BTE48_10385 (A0A1T4RAT6)
  L-aspartate + ATP = 4-phospho-L-aspartate + ADP [RHEA:23776]
Step 2 of 4: aspartate-semialdehyde dehydrogenase (EC 1.2.1.11). Genes: asd (BTE48_01645, A0A1T4LJU8)
  L-aspartate 4-semialdehyde + phosphate + NADP(+) = 4-phospho-L-aspartate + NADPH + H(+) [RHEA:24284]
Step 3 of 4: 4-hydroxy-tetrahydrodipicolinate synthase (EC 4.3.3.7). Genes: dapA (BTE48_01725, A0A1T4LIY1)
  L-aspartate 4-semialdehyde + pyruvate = (2S,4S)-4-hydroxy-2,3,4,5-tetrahydrodipicolinate + H2O + H(+) [RHEA:34171]
Step 4 of 4: 4-hydroxy-tetrahydrodipicolinate reductase (EC 1.17.1.8). Genes: dapB (BTE48_11735, A0A1V4T4R5)
  (S)-2,3,4,5-tetrahydrodipicolinate + NADP(+) + H2O = (2S,4S)-4-hydroxy-2,3,4,5-tetrahydrodipicolinate + NADPH + H(+) [RHEA:35331]
  (S)-2,3,4,5-tetrahydrodipicolinate + NAD(+) + H2O = (2S,4S)-4-hydroxy-2,3,4,5-tetrahydrodipicolinate + NADH + H(+) [RHEA:35323]

Sub-pathway: LL-2,6-diaminopimelate from (S)-tetrahydrodipicolinate (succinylase route)
Step 1 of 3: 2,3,4,5-tetrahydropyridine-2,6-dicarboxylate N-succinyltransferase (EC 2.3.1.117). Genes: dapD (BTE48_05195, A0A1T4LTE5)
  (S)-2,3,4,5-tetrahydrodipicolinate + succinyl-CoA + H2O = (S)-2-succinylamino-6-oxoheptanedioate + CoA [RHEA:17325]
Step 3 of 3: succinyl-diaminopimelate desuccinylase (EC 3.5.1.18). Genes: dapE (BTE48_10425, A0A1T4RBQ3)
  N-succinyl-(2S,6S)-2,6-diaminopimelate + H2O = (2S,6S)-2,6-diaminopimelate + succinate [RHEA:22608]

Sub-pathway: DL-2,6-diaminopimelate from LL-2,6-diaminopimelate
Step 1 of 1: diaminopimelate epimerase (EC 5.1.1.7). Genes: dapF (BTE48_07495, A0A1T4NPA7)
  (2S,6S)-2,6-diaminopimelate = meso-2,6-diaminopimelate [RHEA:15393]

Sub-pathway: L-lysine from DL-2,6-diaminopimelate
Step 1 of 1: diaminopimelate decarboxylase (EC 4.1.1.20). Genes: lysA (BTE48_07500, A0A1T4NP72)
  meso-2,6-diaminopimelate + H(+) = L-lysine + CO2 [RHEA:15101]

Pathway: L-lysine biosynthesis via DAP pathway (amino-acid biosynthesis) in Oceanospirillum multiglobuliferum.
